Peptidoglycan biosynthesis in Catenulispora acidiphila DSM 44928

Class: Cell wall biogenesis. Proteins placed by automatic annotation (unreviewed entries).

Member: D-alanine--D-alanine ligase (EC 6.3.2.4). Genes: ddl (Caci_9048, C7Q5Q0), ddl (Caci_5793, C7QDM7), ddl (Caci_8041, C7QH14)
  2 D-alanine + ATP = D-alanyl-D-alanine + ADP + phosphate + H(+) [RHEA:11224]
Member: UDP-N-acetylmuramate dehydrogenase (EC 1.3.1.98). Genes: murB (Caci_0900, C7Q2J0)
  UDP-N-acetyl-alpha-D-muramate + NADP(+) = UDP-N-acetyl-3-O-(1-carboxyvinyl)-alpha-D-glucosamine + NADPH + H(+) [RHEA:12248]
Member: glutamate racemase (EC 5.1.1.3). Genes: murI (Caci_7556, C7QB90)
  L-glutamate = D-glutamate [RHEA:12813]
Member: UDP-N-acetylmuramoyl-L-alanine--D-glutamate ligase (EC 6.3.2.9). Genes: murD (Caci_6119, C7QI97)
  UDP-N-acetyl-alpha-D-muramoyl-L-alanine + D-glutamate + ATP = UDP-N-acetyl-alpha-D-muramoyl-L-alanyl-D-glutamate + ADP + phosphate + H(+) [RHEA:16429]
Member: UDP-N-acetylglucosamine 1-carboxyvinyltransferase (EC 2.5.1.7). Genes: murA (Caci_1223, C7Q760), murA (Caci_1470, C7Q9Z5)
  phosphoenolpyruvate + UDP-N-acetyl-alpha-D-glucosamine = UDP-N-acetyl-3-O-(1-carboxyvinyl)-alpha-D-glucosamine + phosphate [RHEA:18681]
Member: UDP-N-acetylmuramate--L-alanine ligase (EC 6.3.2.8). Genes: murC (Caci_6112, C7QGT7)
  UDP-N-acetyl-alpha-D-muramate + L-alanine + ATP = UDP-N-acetyl-alpha-D-muramoyl-L-alanine + ADP + phosphate + H(+) [RHEA:23372]
Member: UDP-N-acetylmuramoyl-L-alanyl-D-glutamate--2,6-diaminopimelate ligase (EC 6.3.2.13). Genes: murE (Caci_1657, C7QBK1)
  UDP-N-acetyl-alpha-D-muramoyl-L-alanyl-D-glutamate + meso-2,6-diaminopimelate + ATP = UDP-N-acetyl-alpha-D-muramoyl-L-alanyl-gamma-D-glutamyl-meso-2,6-diaminopimelate + ADP + phosphate + H(+) [RHEA:23676]
Member: UDP-N-acetylmuramoyl-tripeptide--D-alanyl-D-alanine ligase (EC 6.3.2.10). Genes: murF (Caci_1658, C7QBK2), murF (Caci_5795, C7QDM9)
  D-alanyl-D-alanine + UDP-N-acetyl-alpha-D-muramoyl-L-alanyl-gamma-D-glutamyl-meso-2,6-diaminopimelate + ATP = UDP-N-acetyl-alpha-D-muramoyl-L-alanyl-gamma-D-glutamyl-meso-2,6-diaminopimeloyl-D-alanyl-D-alanine + ADP + phosphate + H(+) [RHEA:28374]
Member: phospho-N-acetylmuramoyl-pentapeptide-transferase (EC 2.7.8.13). Genes: mraY (Caci_1374, C7Q8N2), mraY (Caci_1659, C7QBK3)
  UDP-N-acetyl-alpha-D-muramoyl-L-alanyl-gamma-D-glutamyl-meso-2,6-diaminopimeloyl-D-alanyl-D-alanine + di-trans,octa-cis-undecaprenyl phosphate = di-trans,octa-cis-undecaprenyl diphospho-N-acetyl-alpha-D-muramoyl-L-alanyl-D-glutamyl-meso-2,6-diaminopimeloyl-D-alanyl-D-alanine + UMP [RHEA:28386]
Member: undecaprenyldiphospho-muramoylpentapeptide beta-N-acetylglucosaminyltransferase (EC 2.4.1.227). Genes: murG (Caci_6113, C7QGT8)
  di-trans,octa-cis-undecaprenyl diphospho-N-acetyl-alpha-D-muramoyl-L-alanyl-D-glutamyl-meso-2,6-diaminopimeloyl-D-alanyl-D-alanine + UDP-N-acetyl-alpha-D-glucosamine = di-trans,octa-cis-undecaprenyl diphospho-[N-acetyl-alpha-D-glucosaminyl-(1->4)]-N-acetyl-alpha-D-muramoyl-L-alanyl-D-glutamyl-meso-2,6-diaminopimeloyl-D-alanyl-D-alanine + UDP + H(+) [RHEA:31227]
Other members. Genes: Caci_8626 (C7Q0A9), Caci_8917 (C7Q3X2), Caci_7242 (C7Q883), Caci_1671 (C7QBL5), Caci_5983 (C7QF83), Caci_2157 (C7QHQ1), Caci_2201 (C7QHU5)
